Valine, leucine, and isoleucine metabolism in Alteribacillus bidgolensis P4B CCM 7963 CECT 7998 DSM 25260 IBRC M 10614 KCTC 13821
Subsystem of EMBL GEMs Alteribacillus bidgolensis P4B CCM 7963 CECT 7998 DSM 25260 IBRC M 10614 KCTC 13821, a genome-scale metabolic model of Alteribacillus bidgolensis P4B CCM 7963 CECT 7998 DSM 25260 IBRC M 10614 KCTC 13821. It holds 19 reactions and 21 genes.
The model file names no subsystems; reactions are grouped by the subsystem or pathway that their identifiers have in BiGG, VMH, KEGG or MetaCyc, so a group may be only a fragment of its pathway.

1. 3-hydroxyisobutyryl-CoA hydrolase, EC 3.1.2.4
   H2O + (S)-3-Hydroxyisobutyryl-CoA → CoA + H+ + 3-Hydroxy-2-methylpropanoate  (cytosol)

2. Acetolactate synthase, EC 2.2.1.6
   H+ + 2 Pyruvate → (S)-2-Acetolactate + CO2  (cytosol)
   Genes: WP_091580086.1 or WP_091583578.1 or (WP_091581977.1 and WP_091581980.1)

3. Ketol-acid reductoisomerase (2,3-dihydroxy-3-methylbutanoate), EC 1.1.1.86
   (R)-2,3-Dihydroxy-3-methylbutanoate + NADP+ ⇌ (S)-2-Acetolactate + H+ + NADPH  (cytosol)
   Genes: WP_091581983.1

4. Acyl CoA dehydrogenase  isobutyryl CoA, EC 1.3.99.2
   O2 + 2 Isobutyryl-CoA → 2 H2O + 2 2-Methylprop-2-enoyl-CoA  (cytosol)
   Genes: WP_091581298.1 or WP_091584586.1 or WP_091586898.1

5. Dihydroxy-acid dehydratase (2,3-dihydroxy-3-methylbutanoate), EC 4.2.1.9
   (R)-2,3-Dihydroxy-3-methylbutanoate → 3-Methyl-2-oxobutanoate + H2O  (cytosol)
   Genes: WP_091581270.1 or WP_091586759.1

6. 2-isopropylmalate synthase, EC 2.3.3.13
   3-Methyl-2-oxobutanoate + Acetyl-CoA + H2O → 3-Carboxy-3-hydroxy-4-methylpentanoate + CoA + H+  (cytosol)
   Genes: WP_091579389.1 or WP_091581986.1 or WP_091588368.1

7. 2-isopropylmalate hydratase, EC 4.2.1.33
   2-Isopropylmaleate + H2O ⇌ 3-Carboxy-3-hydroxy-4-methylpentanoate  (cytosol)
   Genes: WP_091581992.1 and WP_091581994.1

8. Valine dehydrogenase, EC 1.4.1.23, 1.4.1.9
   H2O + NAD+ + L-Valine ⇌ 3-Methyl-2-oxobutanoate + H+ + NADH + Ammonium  (cytosol)
   Genes: WP_091579325.1

9. Valine transaminase, EC 2.6.1.6
   2-Oxoglutarate + L-Valine ⇌ 3-Methyl-2-oxobutanoate + L-Glutamate  (cytosol)
   Genes: WP_091581970.1 or WP_091583269.1

10. Isoleucine transaminase, EC 2.6.1.42
   2-Oxoglutarate + L-Isoleucine ⇌ (S)-3-Methyl-2-oxopentanoate + L-Glutamate  (cytosol)
   Genes: WP_091581970.1 or WP_091583269.1

11. Leucine transaminase, EC 2.6.1.67
   2-Oxoglutarate + L-Leucine ⇌ 4-Methyl-2-oxopentanoate + L-Glutamate  (cytosol)
   Genes: WP_091581970.1 or WP_091583269.1

12. L leucine dehydrogenase, EC 1.4.1.9
   H2O + L-Leucine + NAD+ ⇌ 4-Methyl-2-oxopentanoate + H+ + NADH + Ammonium  (cytosol)
   Genes: WP_091579325.1

13. 3-isopropylmalate dehydrogenase, EC 1.1.1.85
   3-Carboxy-2-hydroxy-4-methylpentanoate + NAD+ → 3-Carboxy-4-methyl-2-oxopentanoate + H+ + NADH  (cytosol)
   Genes: WP_091581989.1

14. 2-Oxo-4-methyl-3-carboxypentanoate decarboxylation, EC 1.1.1.85
   3-Carboxy-4-methyl-2-oxopentanoate + H+ → 4-Methyl-2-oxopentanoate + CO2  (cytosol)
   Genes: none (spontaneous)

15. 3-isopropylmalate dehydratase, EC 4.2.1.33
   3-Carboxy-2-hydroxy-4-methylpentanoate ⇌ 2-Isopropylmaleate + H2O  (cytosol)
   Genes: WP_091581992.1 and WP_091581994.1

16. L-threonine deaminase, EC 4.3.1.19
   L-Threonine → 2-Oxobutanoate + Ammonium  (cytosol)
   Genes: WP_091579772.1 or WP_091586459.1

17. 2-aceto-2-hydroxybutanoate synthase, EC 2.2.1.6
   2-Oxobutanoate + H+ + Pyruvate → (S)-2-Aceto-2-hydroxybutanoate + CO2  (cytosol)
   Genes: WP_091581977.1 and WP_091581980.1

18. Ketol-acid reductoisomerase (2-Acetolactate), EC 1.1.1.86
   (S)-2-Aceto-2-hydroxybutanoate + H+ + NADPH ⇌ (R)-2,3-Dihydroxy-3-methylpentanoate + NADP+  (cytosol)
   Genes: WP_091581983.1

19. Dihydroxy-acid dehydratase (2,3-dihydroxy-3-methylpentanoate), EC 4.2.1.9
   (R)-2,3-Dihydroxy-3-methylpentanoate → (S)-3-Methyl-2-oxopentanoate + H2O  (cytosol)
   Genes: WP_091581270.1 or WP_091586759.1

Genes: WP_091581977.1, WP_091581980.1, WP_091580086.1, WP_091583578.1, WP_091581298.1, WP_091584586.1, WP_091586898.1, WP_091581270.1, WP_091586759.1, WP_091581970.1, WP_091583269.1, WP_091581989.1, WP_091581992.1, WP_091581994.1, WP_091579389.1, WP_091581986.1, WP_091588368.1, WP_091581983.1, WP_091579325.1, WP_091579772.1, WP_091586459.1